Pathway: Aminoacyl-tRNA biosynthesis - Embleya australiensis MST-111070
KEGG pathway eaus00970
Organism: Embleya australiensis MST-111070
The steps and any description are KEGG's general ones. This genome's genes are matched to them by orthology.
Only part of this genome's gene assignments is listed here.
Class: Genetic Information Processing > Translation

[Reactions]
* L-Asparaginyl-tRNA(Asn) => L-Aspartyl-tRNA(Asn). L-Asparaginyl-tRNA(Asn) + L-Glutamate + Orthophosphate + ADP <=> L-Aspartyl-tRNA(Asn) + L-Glutamine + ATP + H2O (R04212, EC 6.3.5.6). Catalysed by aspartyl-tRNA(Asn)/glutamyl-tRNA(Gln) amidotransferase subunit B: gatB (ACMXN5_22245).
* Glutaminyl-tRNA => L-Glutamyl-tRNA(Gln). Glutaminyl-tRNA + L-Glutamate + Orthophosphate + ADP <=> L-Glutamyl-tRNA(Gln) + L-Glutamine + ATP + H2O (R03905, EC 6.3.5.7). Catalysed by aspartyl-tRNA(Asn)/glutamyl-tRNA(Gln) amidotransferase subunit B: gatB.
